Urate degradation in Amycolatopsis tolypomycina

Class: Purine metabolism. Proteins placed by automatic annotation (unreviewed entries).

Sub-pathway: (S)-allantoin from urate
Step 1 of 3: factor independent urate hydroxylase (EC 1.7.3.3). Genes: SAMN04489727_2662 (A0A1H4PZ18)
  urate + O2 + H2O = 5-hydroxyisourate + H2O2 [RHEA:21368]
